Pyridoxal 5'-phosphate salvage in Methylovirgula ligni

Class: Cofactor metabolism. Proteins placed by automatic annotation (unreviewed entries).

Sub-pathway: pyridoxal 5'-phosphate from pyridoxine 5'-phosphate
Step 1 of 1: pyridoxal 5'-phosphate synthase (EC 1.4.3.5). Genes: pdxH (DES32_1633, A0A3D9YZ02)
  pyridoxine 5'-phosphate + O2 = pyridoxal 5'-phosphate + H2O2 [RHEA:15149]
  pyridoxamine 5'-phosphate + O2 + H2O = pyridoxal 5'-phosphate + H2O2 + NH4(+) [RHEA:15817]
